Fatty acid synthesis in Lactobacillus gasseri ERR2221164
Subsystem of AGORA2 Lactobacillus gasseri ERR2221164, a genome-scale metabolic model of Lactobacillus gasseri ERR2221164, version 2.01. It holds 88 reactions and 1 gene.
Reactions are grouped by the subsystem they have in other AGORA2 strains.

- 10-methyl-3-oxo-undecanoyl-ACP + proton + Nicotinamide adenine dinucleotide phosphate - reduced ⇌ 10-methyl-3-hydroxy-undecanoyl-ACP + Nicotinamide adenine dinucleotide phosphate in the cytoplasm. 10-methyl-3-oxo-undecanoyl-ACPNADP+ oxidoreductase (EC 1.1.1.100), encoded by ERR2221164.contigs.RAST.CDS.305.
- 12-methyl-3-oxo-tridecanoyl-ACP + proton + Nicotinamide adenine dinucleotide phosphate - reduced ⇌ 12-methyl-3-hydroxy-tridecanoyl-ACP + Nicotinamide adenine dinucleotide phosphate in the cytoplasm. 12-methyl-3-oxo-tridecanoyl-ACPNADP+ oxidoreductase (EC 1.1.1.100), encoded by ERR2221164.contigs.RAST.CDS.305.
- 14-methyl-3-oxo-pentadecanoyl-ACP + proton + Nicotinamide adenine dinucleotide phosphate - reduced ⇌ 14-methyl-3-hydroxy-pentadecanoyl-ACP + Nicotinamide adenine dinucleotide phosphate in the cytoplasm. 14-methyl-3-oxo-pentadecanoyl-ACPNADP+ oxidoreductase (EC 1.1.1.100), encoded by ERR2221164.contigs.RAST.CDS.305.
- 4-methyl-3-oxo-pentanoyl-ACP + proton + Nicotinamide adenine dinucleotide phosphate - reduced ⇌ 4-methyl-3-hydroxy-pentanoyl-ACP + Nicotinamide adenine dinucleotide phosphate in the cytoplasm. 4-methyl-3-oxo-pentanoyl-ACPNADP+ oxidoreductase (EC 1.1.1.100), encoded by ERR2221164.contigs.RAST.CDS.305.
- 6-methyl-3-oxo-heptanoyl-ACP + proton + Nicotinamide adenine dinucleotide phosphate - reduced ⇌ 6-methyl-3-hydroxy-heptanoyl-ACP + Nicotinamide adenine dinucleotide phosphate in the cytoplasm. 6-methyl-3-oxo-heptanoyl-ACPNADP+ oxidoreductase (EC 1.1.1.100), encoded by ERR2221164.contigs.RAST.CDS.305.
- 8-methyl-3-oxo-nonanoyl-ACP + proton + Nicotinamide adenine dinucleotide phosphate - reduced ⇌ 8-methyl-3-hydroxy-nonanoyl-ACP + Nicotinamide adenine dinucleotide phosphate in the cytoplasm. 8-methyl-3-oxo-nonanoyl-ACPNADP+ oxidoreductase (EC 1.1.1.100), encoded by ERR2221164.contigs.RAST.CDS.305.
- (R)-3-Hydroxydecanoyl-[acyl-carrier protein] → Water + trans-Dec-2-enoyl-[acyl-carrier protein] in the cytoplasm. 3-hydroxyacyl-[acyl-carrier-protein] dehydratase (n-C10:0) (EC 4.2.1.59), no gene assigned.
- proton + Nicotinamide adenine dinucleotide - reduced + trans-Dec-2-enoyl-[acyl-carrier protein] → Decanoyl-ACP (n-C10:0ACP) + Nicotinamide adenine dinucleotide in the cytoplasm. enoyl-[acyl-carrier-protein] reductase (NADH) (n-C10:0) (EC 1.3.1.9), no gene assigned.
- Decanoyl-ACP (n-C10:0ACP) + proton + Malonyl-[acyl-carrier protein] → 3-Oxododecanoyl-[acyl-carrier protein] + acyl carrier protein + Carbon dioxide in the cytoplasm. 3-oxoacyl-[acyl-carrier-protein] synthase (n-C12:0) (EC 2.3.1.41), no gene assigned.
- 3-Oxododecanoyl-[acyl-carrier protein] + proton + Nicotinamide adenine dinucleotide phosphate - reduced ⇌ (R)-3-Hydroxydodecanoyl-[acyl-carrier protein] + Nicotinamide adenine dinucleotide phosphate in the cytoplasm. 3-oxoacyl-[acyl-carrier-protein] reductase (n-C12:0) (EC 1.1.1.100), encoded by ERR2221164.contigs.RAST.CDS.305.
- (R)-3-Hydroxydodecanoyl-[acyl-carrier protein] → Water + trans-Dodec-2-enoyl-[acyl-carrier protein] in the cytoplasm. 3-hydroxyacyl-[acyl-carrier-protein] dehydratase (n-C12:0) (EC 4.2.1.59), no gene assigned.
- proton + Nicotinamide adenine dinucleotide - reduced + trans-Dodec-2-enoyl-[acyl-carrier protein] → Dodecanoyl-ACP (n-C12:0ACP) + Nicotinamide adenine dinucleotide in the cytoplasm. enoyl-[acyl-carrier-protein] reductase (NADH) (n-C12:0) (EC 1.3.1.9), no gene assigned.
- Dodecanoyl-ACP (n-C12:0ACP) + proton + Malonyl-[acyl-carrier protein] → 3-Oxotetradecanoyl-[acyl-carrier protein] + acyl carrier protein + Carbon dioxide in the cytoplasm. 3-oxoacyl-[acyl-carrier-protein] synthase (n-C14:0) (EC 2.3.1.41), no gene assigned.
- 3-Oxotetradecanoyl-[acyl-carrier protein] + proton + Nicotinamide adenine dinucleotide phosphate - reduced ⇌ (R)-3-Hydroxytetradecanoyl-[acyl-carrier protein] + Nicotinamide adenine dinucleotide phosphate in the cytoplasm. 3-oxoacyl-[acyl-carrier-protein] reductase (n-C14:0) (EC 1.1.1.100), encoded by ERR2221164.contigs.RAST.CDS.305.
- (R)-3-Hydroxytetradecanoyl-[acyl-carrier protein] → Water + trans-Tetradec-2-enoyl-[acyl-carrier protein] in the cytoplasm. 3-hydroxyacyl-[acyl-carrier-protein] dehydratase (n-C14:0) (EC 4.2.1.59), no gene assigned.
- proton + Nicotinamide adenine dinucleotide - reduced + trans-Tetradec-2-enoyl-[acyl-carrier protein] → Myristoyl-ACP (n-C14:0ACP) + Nicotinamide adenine dinucleotide in the cytoplasm. enoyl-[acyl-carrier-protein] reductase (NADH) (n-C14:0) (EC 1.3.1.9), no gene assigned.
- proton + Malonyl-[acyl-carrier protein] + Myristoyl-ACP (n-C14:0ACP) → 3-Oxohexadecanoyl-[acyl-carrier protein] + acyl carrier protein + Carbon dioxide in the cytoplasm. 3-oxoacyl-[acyl-carrier-protein] synthase (n-C16:0) (EC 2.3.1.41), no gene assigned.
- 3-Oxohexadecanoyl-[acyl-carrier protein] + proton + Nicotinamide adenine dinucleotide phosphate - reduced ⇌ R-3-hydroxypalmitoyl-[acyl-carrier protein] + Nicotinamide adenine dinucleotide phosphate in the cytoplasm. 3-oxoacyl-[acyl-carrier-protein] reductase (n-C16:0) (EC 1.1.1.100), encoded by ERR2221164.contigs.RAST.CDS.305.
- R-3-hydroxypalmitoyl-[acyl-carrier protein] → Water + trans-Hexadec-2-enoyl-[acyl-carrier protein] in the cytoplasm. 3-hydroxyacyl-[acyl-carrier-protein] dehydratase (n-C16:0) (EC 4.2.1.59), no gene assigned.
- proton + Nicotinamide adenine dinucleotide - reduced + trans-Hexadec-2-enoyl-[acyl-carrier protein] → Nicotinamide adenine dinucleotide + Palmitoyl-ACP (n-C16:0ACP) in the cytoplasm. enoyl-[acyl-carrier-protein] reductase (NADH) (n-C16:0) (EC 1.3.1.9), no gene assigned.
- proton + Malonyl-[acyl-carrier protein] + Palmitoyl-ACP (n-C16:0ACP) → 3-Oxooctadecanoyl-[acyl-carrier protein] + acyl carrier protein + Carbon dioxide in the cytoplasm. 3-oxoacyl-[acyl-carrier-protein] synthase (n-C18:0) (EC 2.3.1.41), no gene assigned.
- 3-Oxooctadecanoyl-[acyl-carrier protein] + proton + Nicotinamide adenine dinucleotide phosphate - reduced ⇌ (R)-3-Hydroxyoctadecanoyl-[acyl-carrier protein] + Nicotinamide adenine dinucleotide phosphate in the cytoplasm. 3-oxoacyl-[acyl-carrier-protein] reductase (n-C18:0) (EC 1.1.1.100), encoded by ERR2221164.contigs.RAST.CDS.305.
- (R)-3-Hydroxyoctadecanoyl-[acyl-carrier protein] → Water + trans-octadec-2-enoyl-[acyl-carrier protein] in the cytoplasm. 3-hydroxyacyl-[acyl-carrier-protein] dehydratase (n-C18:0) (EC 4.2.1.59), no gene assigned.
- proton + Nicotinamide adenine dinucleotide - reduced + trans-octadec-2-enoyl-[acyl-carrier protein] → Nicotinamide adenine dinucleotide + Octadecanoyl-ACP (n-C18:0ACP) in the cytoplasm. enoyl-[acyl-carrier-protein] reductase (NADH) (n-C18:0) (EC 1.3.1.9), no gene assigned.
- 7 acyl carrier protein + 7 Carbon dioxide + 8 Water + 16 Nicotinamide adenine dinucleotide phosphate + Octadecanoyl-ACP (n-C18:0ACP) → Acetoacetyl-ACP + 23 proton + 7 Malonyl-[acyl-carrier protein] + 16 Nicotinamide adenine dinucleotide phosphate - reduced in the cytoplasm. Fatty acid biosynthesis (n-C18:0), reversed, no gene assigned.
- Acetoacetyl-ACP + proton + Nicotinamide adenine dinucleotide phosphate - reduced ⇌ (3R)-3-Hydroxyacyl-[acyl-carrier protein] + Nicotinamide adenine dinucleotide phosphate in the cytoplasm. 3-oxoacyl-[acyl-carrier-protein] reductase (n-C4:0) (EC 1.1.1.100), encoded by ERR2221164.contigs.RAST.CDS.305.
- (3R)-3-Hydroxyacyl-[acyl-carrier protein] → But-2-enoyl-[acyl-carrier protein] + Water in the cytoplasm. 3-hydroxyacyl-[acyl-carrier-protein] dehydratase (n-C4:0) (EC 4.2.1.59), no gene assigned.
- But-2-enoyl-[acyl-carrier protein] + proton + Nicotinamide adenine dinucleotide - reduced → Butyryl-ACP (n-C4:0ACP) + Nicotinamide adenine dinucleotide in the cytoplasm. enoyl-[acyl-carrier-protein] reductase (NADH) (n-C4:0) (EC 1.3.1.9), no gene assigned.
- Butyryl-ACP (n-C4:0ACP) + proton + Malonyl-[acyl-carrier protein] → 3-Oxohexanoyl-[acyl-carrier protein] + acyl carrier protein + Carbon dioxide in the cytoplasm. 3-oxoacyl-[acyl-carrier-protein] synthase (n-C6:0) (EC 2.3.1.41), no gene assigned.
- 3-Oxohexanoyl-[acyl-carrier protein] + proton + Nicotinamide adenine dinucleotide phosphate - reduced ⇌ (R)-3-Hydroxyhexanoyl-[acyl-carrier protein] + Nicotinamide adenine dinucleotide phosphate in the cytoplasm. 3-oxoacyl-[acyl-carrier-protein] reductase (n-C6:0) (EC 1.1.1.100), encoded by ERR2221164.contigs.RAST.CDS.305.
- (R)-3-Hydroxyhexanoyl-[acyl-carrier protein] → Water + trans-Hex-2-enoyl-[acyl-carrier protein] in the cytoplasm. 3-hydroxyacyl-[acyl-carrier-protein] dehydratase (n-C6:0) (EC 4.2.1.59), no gene assigned.
- proton + Nicotinamide adenine dinucleotide - reduced + trans-Hex-2-enoyl-[acyl-carrier protein] → Hexanoyl-ACP (n-C6:0ACP) + Nicotinamide adenine dinucleotide in the cytoplasm. enoyl-[acyl-carrier-protein] reductase (NADH) (n-C6:0) (EC 1.3.1.9), no gene assigned.
- proton + Hexanoyl-ACP (n-C6:0ACP) + Malonyl-[acyl-carrier protein] → 3-Oxooctanoyl-[acyl-carrier protein] + acyl carrier protein + Carbon dioxide in the cytoplasm. 3-oxoacyl-[acyl-carrier-protein] synthase (n-C8:0) (EC 2.3.1.41), no gene assigned.
- 3-Oxooctanoyl-[acyl-carrier protein] + proton + Nicotinamide adenine dinucleotide phosphate - reduced ⇌ (R)-3-Hydroxyoctanoyl-[acyl-carrier protein] + Nicotinamide adenine dinucleotide phosphate in the cytoplasm. 3-oxoacyl-[acyl-carrier-protein] reductase (n-C8:0) (EC 1.1.1.100), encoded by ERR2221164.contigs.RAST.CDS.305.
- (R)-3-Hydroxyoctanoyl-[acyl-carrier protein] → Water + trans-Oct-2-enoyl-[acyl-carrier protein] in the cytoplasm. 3-hydroxyacyl-[acyl-carrier-protein] dehydratase (n-C8:0) (EC 4.2.1.59), no gene assigned.
- proton + Nicotinamide adenine dinucleotide - reduced + trans-Oct-2-enoyl-[acyl-carrier protein] → Nicotinamide adenine dinucleotide + Octanoyl-ACP (n-C8:0ACP) in the cytoplasm. enoyl-[acyl-carrier-protein] reductase (NADH) (n-C8:0) (EC 1.3.1.9), no gene assigned.
- proton + Malonyl-[acyl-carrier protein] + Octanoyl-ACP (n-C8:0ACP) → 3-Oxodecanoyl-[acyl-carrier protein] + acyl carrier protein + Carbon dioxide in the cytoplasm. 3-oxoacyl-[acyl-carrier-protein] synthase (n-C10:0) (EC 2.3.1.41), no gene assigned.
- 3-Oxodecanoyl-[acyl-carrier protein] + proton + Nicotinamide adenine dinucleotide phosphate - reduced ⇌ (R)-3-Hydroxydecanoyl-[acyl-carrier protein] + Nicotinamide adenine dinucleotide phosphate in the cytoplasm. 3-oxoacyl-[acyl-carrier-protein] reductase (n-C10:0) (EC 1.1.1.100), encoded by ERR2221164.contigs.RAST.CDS.305.
- acyl carrier protein + ATP + octadecanoate (n-C18:0) → AMP + Octadecanoyl-ACP (n-C18:0ACP) + Diphosphate in the cytoplasm. acyl-[acyl-carrier-protein] synthetase  (n-C18:0) (EC 6.2.1.20), no gene assigned.
- 10-methyl-dodecanoyl-ACP + proton + Malonyl-[acyl-carrier protein] → 12-methyl-3-oxo-tetra-decanoyl-ACP + acyl carrier protein + Carbon dioxide in the cytoplasm. 10-methyl-dodecanoyl-ACPmalonyl-[acyl-carrier-protein] C-acyltransferase (decarboxylating) (EC 2.3.1.41), no gene assigned.
- 12-methyl-3-oxo-tetra-decanoyl-ACP + proton + Nicotinamide adenine dinucleotide phosphate - reduced ⇌ 12-methyl-3-hydroxy-tetra-decanoyl-ACP + Nicotinamide adenine dinucleotide phosphate in the cytoplasm. 12-methyl-3-oxo-tetra-decanoyl-ACPNADP+ oxidoreductase (EC 1.1.1.100), encoded by ERR2221164.contigs.RAST.CDS.305.
- 12-methyl-3-hydroxy-tetra-decanoyl-ACP → 12-methyl-trans-tetra-dec-2-enoyl-ACP + Water in the cytoplasm. 12-methyl-3-hydroxy-tetra-decanoyl-ACP hydro-lyase (EC 4.2.1.59), no gene assigned.
- 12-methyl-trans-tetra-dec-2-enoyl-ACP + proton + Nicotinamide adenine dinucleotide - reduced → 12-methyl-tetra-decanoyl-ACP + Nicotinamide adenine dinucleotide in the cytoplasm. 12-methyl-trans-tetra-dec-2-enoyl-ACPNAD+ oxidoreductase (A-specific) (EC 1.3.1.9), no gene assigned.
- 12-methyl-tetra-decanoyl-ACP + proton + Malonyl-[acyl-carrier protein] → 14-methyl-3-oxo-hexa-decanoyl-ACP + acyl carrier protein + Carbon dioxide in the cytoplasm. 12-methyl-tetra-decanoyl-ACPmalonyl-[acyl-carrier-protein] C-acyltransferase (decarboxylating) (EC 2.3.1.41), no gene assigned.
- 14-methyl-3-oxo-hexa-decanoyl-ACP + proton + Nicotinamide adenine dinucleotide phosphate - reduced ⇌ 14-methyl-3-hydroxy-hexa-decanoyl-ACP + Nicotinamide adenine dinucleotide phosphate in the cytoplasm. 14-methyl-3-oxo-hexa-decanoyl-ACPNADP+ oxidoreductase (EC 1.1.1.100), encoded by ERR2221164.contigs.RAST.CDS.305.
- 14-methyl-3-hydroxy-hexa-decanoyl-ACP → 14-methyl-trans-hexa-dec-2-enoyl-ACP + Water in the cytoplasm. 14-methyl-3-hydroxy-hexa-decanoyl-ACP hydro-lyase (EC 4.2.1.59), no gene assigned.
- 14-methyl-trans-hexa-dec-2-enoyl-ACP + proton + Nicotinamide adenine dinucleotide phosphate - reduced → 14-methyl-hexa-decanoyl-ACP + Nicotinamide adenine dinucleotide phosphate in the cytoplasm. 14mtpalm2eACP[c][e]:nad[c]P+ oxidoreductase (A-specific) (EC 1.3.1.10), no gene assigned.
- 11-methyl-dodecanoyl-ACP + proton + Malonyl-[acyl-carrier protein] → 13-methyl-3-oxo-tetra-decanoyl-ACP + acyl carrier protein + Carbon dioxide in the cytoplasm. 11-methyl-dodecanoyl-ACPmalonyl-[acyl-carrier-protein] C-acyltransferase (decarboxylating) (EC 2.3.1.41), no gene assigned.
- 13-methyl-3-oxo-tetra-decanoyl-ACP + proton + Nicotinamide adenine dinucleotide phosphate - reduced ⇌ 13-methyl-3-hydroxy-tetra-decanoyl-ACP + Nicotinamide adenine dinucleotide phosphate in the cytoplasm. 13-methyl-3-oxo-tetra-decanoyl-ACPNADP+ oxidoreductase (EC 1.1.1.100), encoded by ERR2221164.contigs.RAST.CDS.305.
- 13-methyl-3-hydroxy-tetra-decanoyl-ACP → 13-methyl-trans-tetra-dec-2-enoyl-ACP + Water in the cytoplasm. 13-methyl-3-hydroxy-tetra-decanoyl-ACP hydro-lyase (EC 4.2.1.59), no gene assigned.
- 13-methyl-trans-tetra-dec-2-enoyl-ACP + proton + Nicotinamide adenine dinucleotide phosphate - reduced → 13-methyl-tetra-decanoyl-ACP + Nicotinamide adenine dinucleotide phosphate in the cytoplasm. 13mtmrs2eACP[c][e]:nad[c]P+ oxidoreductase (A-specific) (EC 1.3.1.10), no gene assigned.
- 13-methyl-tetra-decanoyl-ACP + proton + Malonyl-[acyl-carrier protein] → 15-methyl-3-oxo-hexa-decanoyl-ACP + acyl carrier protein + Carbon dioxide in the cytoplasm. 13-methyl-tetra-decanoyl-ACPmalonyl-[acyl-carrier-protein] C-acyltransferase (decarboxylating) (EC 2.3.1.41), no gene assigned.
- 15-methyl-3-oxo-hexa-decanoyl-ACP + proton + Nicotinamide adenine dinucleotide phosphate - reduced ⇌ 15-methyl-3-hydroxy-hexa-decanoyl-ACP + Nicotinamide adenine dinucleotide phosphate in the cytoplasm. 15-methyl-3-oxo-hexa-decanoyl-ACPNADP+ oxidoreductase (EC 1.1.1.100), encoded by ERR2221164.contigs.RAST.CDS.305.
- 15-methyl-3-hydroxy-hexa-decanoyl-ACP → 15-methyl-trans-hexa-dec-2-enoyl-ACP + Water in the cytoplasm. 15-methyl-3-hydroxy-hexa-decanoyl-ACP hydro-lyase (EC 4.2.1.59), no gene assigned.
- 15-methyl-trans-hexa-dec-2-enoyl-ACP + proton + Nicotinamide adenine dinucleotide phosphate - reduced → 15-methyl-hexa-decanoyl-ACP + Nicotinamide adenine dinucleotide phosphate in the cytoplasm. 15mtpalm2eACP[c][e]:nad[c]P+ oxidoreductase (A-specific) (EC 1.3.1.10), no gene assigned.
- 3-methylbutanoyl-ACP,isovaleryl-ACP + proton + Malonyl-[acyl-carrier protein] → 5-methyl-3-oxo-hexanoyl-ACP + acyl carrier protein + Carbon dioxide in the cytoplasm. 3-methylbutanoyl-ACPmalonyl-[acyl-carrier-protein] C-acyltransferase (decarboxylating) (EC 2.3.1.41), no gene assigned.
- 5-methyl-3-oxo-hexanoyl-ACP + proton + Nicotinamide adenine dinucleotide phosphate - reduced ⇌ 5-methyl-3-hydroxy-hexanoyl-ACP + Nicotinamide adenine dinucleotide phosphate in the cytoplasm. 5-methyl-3-oxo-hexanoyl-ACPNADP+ oxidoreductase (EC 1.1.1.100), encoded by ERR2221164.contigs.RAST.CDS.305.
- 5-methyl-3-hydroxy-hexanoyl-ACP → 5-methyl-trans-hex-2-enoyl-ACP + Water in the cytoplasm. 5-methyl-3-hydroxy-hexanoyl-ACP hydro-lyase (EC 4.2.1.59), no gene assigned.
- 5-methyl-trans-hex-2-enoyl-ACP + proton + Nicotinamide adenine dinucleotide phosphate - reduced → 5-methyl-hexanoyl-ACP + Nicotinamide adenine dinucleotide phosphate in the cytoplasm. 5mthex2eACP[c][e]:nad[c]P+ oxidoreductase (A-specific) (EC 1.3.1.10), no gene assigned.
- 5-methyl-hexanoyl-ACP + proton + Malonyl-[acyl-carrier protein] → 7-methyl-3-oxo-octanoyl-ACP + acyl carrier protein + Carbon dioxide in the cytoplasm. 5-methyl-hexanoyl-ACPmalonyl-[acyl-carrier-protein] C-acyltransferase (decarboxylating) (EC 2.3.1.41), no gene assigned.
- 7-methyl-3-oxo-octanoyl-ACP + proton + Nicotinamide adenine dinucleotide phosphate - reduced ⇌ 7-methyl-3-hydroxy-octanoyl-ACP + Nicotinamide adenine dinucleotide phosphate in the cytoplasm. 7-methyl-3-oxo-octanoyl-ACPNADP+ oxidoreductase (EC 1.1.1.100), encoded by ERR2221164.contigs.RAST.CDS.305.
- 7-methyl-3-hydroxy-octanoyl-ACP → 7-methyl-trans-oct-2-enoyl-ACP + Water in the cytoplasm. 7-methyl-3-hydroxy-octanoyl-ACP hydro-lyase (EC 4.2.1.59), no gene assigned.
- 7-methyl-trans-oct-2-enoyl-ACP + proton + Nicotinamide adenine dinucleotide phosphate - reduced → 7-methyl-octanoyl-ACP + Nicotinamide adenine dinucleotide phosphate in the cytoplasm. 7mtoct2eACP[c][e]:nad[c]P+ oxidoreductase (A-specific) (EC 1.3.1.10), no gene assigned.
- 7-methyl-octanoyl-ACP + proton + Malonyl-[acyl-carrier protein] → 9-methyl-3-oxo-decanoyl-ACP + acyl carrier protein + Carbon dioxide in the cytoplasm. 7-methyl-octanoyl-ACPmalonyl-[acyl-carrier-protein] C-acyltransferase (decarboxylating) (EC 2.3.1.41), no gene assigned.
- 9-methyl-3-oxo-decanoyl-ACP + proton + Nicotinamide adenine dinucleotide phosphate - reduced ⇌ 9-methyl-3-hydroxy-decanoyl-ACP + Nicotinamide adenine dinucleotide phosphate in the cytoplasm. 9-methyl-3-oxo-decanoyl-ACPNADP+ oxidoreductase (EC 1.1.1.100), encoded by ERR2221164.contigs.RAST.CDS.305.
- 9-methyl-3-hydroxy-decanoyl-ACP → 9-methyl-trans-dec-2-enoyl-ACP + Water in the cytoplasm. 9-methyl-3-hydroxy-decanoyl-ACP hydro-lyase (EC 4.2.1.59), no gene assigned.
- 9-methyl-trans-dec-2-enoyl-ACP + proton + Nicotinamide adenine dinucleotide - reduced → 9-methyl-decanoyl-ACP + Nicotinamide adenine dinucleotide in the cytoplasm. 9-methyl-trans-dec-2-enoyl-ACPNAD+ oxidoreductase (A-specific) (EC 1.3.1.9), no gene assigned.
- 9-methyl-decanoyl-ACP + proton + Malonyl-[acyl-carrier protein] → 11-methyl-3-oxo-dodecanoyl-ACP + acyl carrier protein + Carbon dioxide in the cytoplasm. 9-methyl-decanoyl-ACPmalonyl-[acyl-carrier-protein] C-acyltransferase (decarboxylating) (EC 2.3.1.41), no gene assigned.
- 11-methyl-3-oxo-dodecanoyl-ACP + proton + Nicotinamide adenine dinucleotide phosphate - reduced ⇌ 11-methyl-3-hydroxy-dodecanoyl-ACP + Nicotinamide adenine dinucleotide phosphate in the cytoplasm. 11-methyl-3-oxo-dodecanoyl-ACPNADP+ oxidoreductase (EC 1.1.1.100), encoded by ERR2221164.contigs.RAST.CDS.305.
- 11-methyl-3-hydroxy-dodecanoyl-ACP → 11-methyl-trans-dodec-2-enoyl-ACP + Water in the cytoplasm. 11-methyl-3-hydroxy-dodecanoyl-ACP hydro-lyase (EC 4.2.1.59), no gene assigned.
- 11-methyl-trans-dodec-2-enoyl-ACP + proton + Nicotinamide adenine dinucleotide - reduced → 11-methyl-dodecanoyl-ACP + Nicotinamide adenine dinucleotide in the cytoplasm. 11-methyl-trans-dodec-2-enoyl-ACPNAD+ oxidoreductase (A-specific) (EC 1.3.1.9), no gene assigned.
- 2-methylbutanoyl-ACP,2-methylbutyryl-ACP + proton + Malonyl-[acyl-carrier protein] → 4-methyl-3-oxo-hexanoyl-ACP + acyl carrier protein + Carbon dioxide in the cytoplasm. 4-methyl-3-oxo-hexanoyl-ACPmalonyl-[acyl-carrier-protein] C-acyltransferase (decarboxylating) (EC 2.3.1.41), no gene assigned.
- 4-methyl-3-oxo-hexanoyl-ACP + proton + Nicotinamide adenine dinucleotide phosphate - reduced ⇌ 4-methyl-3-hydroxy-hexanoyl-ACP + Nicotinamide adenine dinucleotide phosphate in the cytoplasm. 4-methyl-3-oxo-hexanoyl-ACPNADP+ oxidoreductase (EC 1.1.1.100), encoded by ERR2221164.contigs.RAST.CDS.305.
- 4-methyl-3-hydroxy-hexanoyl-ACP → 4-methyl-trans-hex-2-enoyl-ACP + Water in the cytoplasm. 4-methyl-3-hydroxy-hexanoyl-ACP hydro-lyase (EC 4.2.1.59), no gene assigned.
- 4-methyl-trans-hex-2-enoyl-ACP + proton + Nicotinamide adenine dinucleotide phosphate - reduced → 4-methyl-hexanoyl-ACP + Nicotinamide adenine dinucleotide phosphate in the cytoplasm. 4mthex2eACP[c][e]:nad[c]P+ oxidoreductase (A-specific) (EC 1.3.1.10), no gene assigned.
- 4-methyl-hexanoyl-ACP + proton + Malonyl-[acyl-carrier protein] → 6-methyl-3-oxo-octanoyl-ACP + acyl carrier protein + Carbon dioxide in the cytoplasm. 4-methyl-hexanoyl-ACPmalonyl-[acyl-carrier-protein] C-acyltransferase (decarboxylating) (EC 2.3.1.41), no gene assigned.
- 6-methyl-3-oxo-octanoyl-ACP + proton + Nicotinamide adenine dinucleotide phosphate - reduced ⇌ 6-methyl-3-hydroxy-octanoyl-ACP + Nicotinamide adenine dinucleotide phosphate in the cytoplasm. 6-methyl-3-oxo-octanoyl-ACPNADP+ oxidoreductase (EC 1.1.1.100), encoded by ERR2221164.contigs.RAST.CDS.305.
- 6-methyl-3-hydroxy-octanoyl-ACP → 6-methyl-trans-oct-2-enoyl-ACP + Water in the cytoplasm. 6-methyl-3-hydroxy-octanoyl-ACP hydro-lyase (EC 4.2.1.59), no gene assigned.
- 6-methyl-trans-oct-2-enoyl-ACP + proton + Nicotinamide adenine dinucleotide - reduced → 6-methyl-octanoyl-ACP + Nicotinamide adenine dinucleotide in the cytoplasm. 6-methyl-trans-oct-2-enoyl-ACPNAD+ oxidoreductase (A-specific) (EC 1.3.1.9), no gene assigned.
- 6-methyl-octanoyl-ACP + proton + Malonyl-[acyl-carrier protein] → 8-methyl-3-oxo-decanoyl-ACP + acyl carrier protein + Carbon dioxide in the cytoplasm. 6-methyl-octanoyl-ACPmalonyl-[acyl-carrier-protein] C-acyltransferase (decarboxylating) (EC 2.3.1.41), no gene assigned.
- 8-methyl-3-oxo-decanoyl-ACP + proton + Nicotinamide adenine dinucleotide phosphate - reduced ⇌ 8-methyl-3-hydroxy-decanoyl-ACP + Nicotinamide adenine dinucleotide phosphate in the cytoplasm. 8-methyl-3-oxo-decanoyl-ACPNADP+ oxidoreductase (EC 1.1.1.100), encoded by ERR2221164.contigs.RAST.CDS.305.
- 8-methyl-3-hydroxy-decanoyl-ACP → 8-methyl-trans-dec-2-enoyl-ACP + Water in the cytoplasm. 8-methyl-3-hydroxy-decanoyl-ACP hydro-lyase (EC 4.2.1.59), no gene assigned.
- 8-methyl-trans-dec-2-enoyl-ACP + proton + Nicotinamide adenine dinucleotide - reduced → 8-methyl-decanoyl-ACP + Nicotinamide adenine dinucleotide in the cytoplasm. 8-methyl-trans-dec-2-enoyl-ACPNAD+ oxidoreductase (A-specific) (EC 1.3.1.9), no gene assigned.
- 8-methyl-decanoyl-ACP + proton + Malonyl-[acyl-carrier protein] → 10-methyl-3-oxo-dodecanoyl-ACP + acyl carrier protein + Carbon dioxide in the cytoplasm. 8-methyl-decanoyl-ACPmalonyl-[acyl-carrier-protein] C-acyltransferase (decarboxylating) (EC 2.3.1.41), no gene assigned.
- 10-methyl-3-oxo-dodecanoyl-ACP + proton + Nicotinamide adenine dinucleotide phosphate - reduced ⇌ 10-methyl-3-hydroxy-dodecanoyl-ACP + Nicotinamide adenine dinucleotide phosphate in the cytoplasm. 10-methyl-3-oxo-dodecanoyl-ACPNADP+ oxidoreductase (EC 1.1.1.100), encoded by ERR2221164.contigs.RAST.CDS.305.
- 10-methyl-3-hydroxy-dodecanoyl-ACP → 10-methyl-trans-dodec-2-enoyl-ACP + Water in the cytoplasm. 10-methyl-3-hydroxy-dodecanoyl-ACP hydro-lyase (EC 4.2.1.59), no gene assigned.
- 10-methyl-trans-dodec-2-enoyl-ACP + proton + Nicotinamide adenine dinucleotide phosphate - reduced → 10-methyl-dodecanoyl-ACP + Nicotinamide adenine dinucleotide phosphate in the cytoplasm. 10mtddec2eACP[c][e]:nad[c]P+ oxidoreductase (A-specific) (EC 1.3.1.10), no gene assigned.
- Acetyl-ACP + proton + Malonyl-[acyl-carrier protein] → acyl carrier protein + Acetoacetyl-ACP + Carbon dioxide in the cytoplasm. beta-ketoacyl-ACP synthase (EC 2.3.1.41), no gene assigned.